Organism: Aegilops tauschii
Source: MapMan bin assignment (PLAZA 5.0)

Genes assigned to this bin (1):
- AET4Gv20069300

MapMan bin: Protein biosynthesis > ribosome biogenesis > large ribosomal subunit (LSU) > LSU processome > pre-60S ribosomal subunit nuclear assembly > PES-BOP1-WDR12 (PeBoW) complex > component PES
Identifier: 17.1.2.2.1.10.1
Parent bin: Protein biosynthesis > ribosome biogenesis > large ribosomal subunit (LSU) > LSU processome > pre-60S ribosomal subunit nuclear assembly > PES-BOP1-WDR12 (PeBoW) complex
